Glycine, serine, alanine, and threonine metabolism in Streptococcus gallolyticus subsp gallolyticus ATCC BAA 2069
Subsystem of AGORA2 Streptococcus gallolyticus subsp gallolyticus ATCC BAA 2069, a genome-scale metabolic model of Streptococcus gallolyticus subsp gallolyticus ATCC BAA 2069, version 2.01. It holds 15 reactions and 18 genes.

1. aspartate kinase, irreversible (ASPKi)
   L-aspartate + ATP → 4-Phospho-L-aspartate + ADP  (cytosol)
   Genes: 990317.3.314.peg

2. aspartate-semialdehyde dehydrogenase (ASAD), EC 1.2.1.11
   L-Aspartate 4-semialdehyde + NADP+ + phosphate ⇌ 4-Phospho-L-aspartate + H+ + NADPH  (cytosol)
   Genes: 990317.3.1093_2.peg

3. choline dehydrogenase (CHOLD), EC 1.1.1.-, 1.1.1.1
   Choline + NAD+ → betaine aldehyde + H+ + NADH  (cytosol)
   Genes: SGGBAA2069_RS09645 or FOC63_RS03345 or WP_013642842.1 or SGGBAA2069_RS01390

4. glycine cleavage complex (GCCb), EC 2.1.2.10
   S-Aminomethyldihydrolipoylprotein + 5,6,7,8-Tetrahydrofolate → Dihydrolipolprotein + 5,10-Methylenetetrahydrofolate + Ammonium  (cytosol)
   Genes: SGGBAA2069_RS00310 or purN

5. Glycine Hydroxymethyltransferase, Reversible (GHMT2r), EC 2.1.2.1
   L-serine + 5,6,7,8-Tetrahydrofolate ⇌ Glycine + H2O + 5,10-Methylenetetrahydrofolate  (cytosol)
   Genes: 990317.3.1010.peg

6. glycerate dehydrogenase (GLYD), EC 1.1.1.29
   H+ + 3-hydroxypyruvate + NADH ⇌ D-glycerate + NAD+  (cytosol)

7. homoserine dehydrogenase (NADH) (HSDx), EC 1.1.1.3
   L-homoserine + NAD+ ⇌ L-Aspartate 4-semialdehyde + H+ + NADH  (cytosol)
   Genes: 990317.3.1224.peg

8. homoserine dehydrogenase (NADPH) (HSDy), EC 1.1.1.3
   L-homoserine + NADP+ ⇌ L-Aspartate 4-semialdehyde + H+ + NADPH  (cytosol)
   Genes: 990317.3.1224.peg

9. homoserine kinase (HSK), EC 2.7.1.39
   ATP + L-homoserine → ADP + H+ + O-phosphonato-L-homoserine(2-)  (cytosol)
   Genes: 990317.3.1223_6.peg

10. Threonine Synthase (THRS), EC 4.2.3.1
   H2O + O-phosphonato-L-homoserine(2-) → phosphate + L-threonine  (cytosol)
   Genes: 990317.3.41.peg

11. Threonine aldolase (THRAi)
   L-threonine → Acetaldehyde + Glycine  (cytosol)
   Genes: 990317.3.1916.peg

12. L-Threonine Deaminase (THRD_L), EC 4.3.1.19
   L-threonine → 2-Oxobutanoate + Ammonium  (cytosol)
   Genes: 990317.3.291_1.peg

13. 3-Phospho-D-glycerateNAD+ 2-oxidoreductase (PGCDr), EC 1.1.1.95
   3-Phospho-D-glycerate + NAD+ ⇌ 3-phosphonatooxypyruvate(3-) + H+ + NADH  (cytosol)
   Genes: 990317.3.1696.peg or 990317.3.819.peg

14. Phosphoserine Transaminase (PSERT), EC 2.6.1.52
   3-phosphonatooxypyruvate(3-) + L-glutamate → 2-Oxoglutarate + O-Phospho-L-serine  (cytosol)
   Genes: 990317.3.1698_2.peg

15. Phosphoserine Phosphatase (L-Serine) (PSP_L), EC 3.1.3.3
   H2O + O-Phospho-L-serine → phosphate + L-serine  (cytosol)
   Genes: 990317.3.1486_4.peg